NADH dehydrogenase in Egibacter rhizosphaerae EGI 80759

Genome GCF_004322855.1 (Actinomycetota); 12 of 15 orthologous groups present.

- NuoD, NADH:ubiquinone oxidoreductase 49 kD subunit (chain D) (COG0649; EC 7.1.1.2): ER308_RS12830 (WP_131155357.1, 456 aa)
  a ubiquinone + NADH + 5 H(+)(in) = a ubiquinol + NAD(+) + 4 H(+)(out)
- NuoK, NADH:ubiquinone oxidoreductase subunit 11 or 4L (chain K) (COG0713; EC 7.1.1.2): ER308_RS12865 (WP_131155364.1, 102 aa)
  a ubiquinone + NADH + 5 H(+)(in) = a ubiquinol + NAD(+) + 4 H(+)(out)
- NuoA, NADH:ubiquinone oxidoreductase subunit 3 (chain A) (COG0838; EC 7.1.1.2): ER308_RS12815 (WP_131155355.1, 121 aa)
  a ubiquinone + NADH + 5 H(+)(in) = a ubiquinol + NAD(+) + 4 H(+)(out)
- NuoJ, NADH:ubiquinone oxidoreductase subunit 6 (chain J) (COG0839; EC 7.1.1.2): ER308_RS12860 (WP_131155363.1, 260 aa)
  a ubiquinone + NADH + 5 H(+)(in) = a ubiquinol + NAD(+) + 4 H(+)(out)
- NuoC, NADH:ubiquinone oxidoreductase 27 kD subunit (chain C) (COG0852; EC 7.1.1.2): ER308_RS12825 (WP_165492066.1, 245 aa)
  a ubiquinone + NADH + 5 H(+)(in) = a ubiquinol + NAD(+) + 4 H(+)(out)
- NuoH, NADH:ubiquinone oxidoreductase subunit 1 (chain H) (COG1005; EC 7.1.1.2): ER308_RS12850 (WP_131155361.1, 416 aa)
  a ubiquinone + NADH + 5 H(+)(in) = a ubiquinol + NAD(+) + 4 H(+)(out)
- NuoN, NADH:ubiquinone oxidoreductase subunit 2 (chain N) (COG1007; EC 7.1.1.2): ER308_RS12880 (WP_131155367.1, 556 aa)
  a ubiquinone + NADH + 5 H(+)(in) = a ubiquinol + NAD(+) + 4 H(+)(out)
- NuoM, NADH:ubiquinone oxidoreductase subunit 4 (chain M) (COG1008; EC 7.1.1.2): ER308_RS12875 (WP_131155366.1, 511 aa)
  a ubiquinone + NADH + 5 H(+)(in) = a ubiquinol + NAD(+) + 4 H(+)(out)
- NuoL, Membrane H+-translocase/NADH:ubiquinone oxidoreductase subunit 5 (chain L)/Multisubunit Na+/H+ antiporter, MnhA subunit (COG1009; EC 7.1.1.2): ER308_RS08100 (WP_131154512.1, 794 aa), ER308_RS12870 (WP_131155365.1, 661 aa), ER308_RS18795 (WP_131156404.1, 503 aa)
  a ubiquinone + NADH + 5 H(+)(in) = a ubiquinol + NAD(+) + 4 H(+)(out)
- NuoI, Formate hydrogenlyase subunit 6/NADH:ubiquinone oxidoreductase 23 kD subunit (chain I) (COG1143; EC 7.1.1.2): ER308_RS12855 (WP_131155362.1, 225 aa)
  a ubiquinone + NADH + 5 H(+)(in) = a ubiquinol + NAD(+) + 4 H(+)(out)
- NuoF, NADH:ubiquinone oxidoreductase, NADH-binding 51 kD subunit (chain F) (COG1894; EC 7.1.1.2): ER308_RS00470 (WP_131153193.1, 460 aa), ER308_RS12840 (WP_131155359.1, 453 aa), ER308_RS18495 (WP_131156353.1, 710 aa)
  a ubiquinone + NADH + 5 H(+)(in) = a ubiquinol + NAD(+) + 4 H(+)(out)
- NuoE, NADH:ubiquinone oxidoreductase 24 kD subunit (chain E) (COG1905; EC 7.1.1.2): ER308_RS12835 (WP_131155358.1, 309 aa), ER308_RS18495 (WP_131156353.1, 710 aa)
  a ubiquinone + NADH + 5 H(+)(in) = a ubiquinol + NAD(+) + 4 H(+)(out)
Not found in this genome: NuoB (COG0377), NuoG (COG1034), NDUFA12 (COG3761)
